Protein pupylation in Mycobacterium pseudokansasii

Class: Protein modification. Proteins placed by automatic annotation (unreviewed entries).

Other members. Genes: pafA (LAUMK142_03272, A0A498QV42)
